Pathway: Riboflavin metabolism - Fervidobacterium gondwanense
KEGG pathway fgw00740
Organism: Fervidobacterium gondwanense (Prokaryotes > Bacteria > Thermotogota > Fervidobacterium)
Genes are placed on KEGG's reference pathway by orthology. The organism may not use every step.
Only part of this genome's gene assignments is listed here.
Class: Metabolism > Metabolism of cofactors and vitamins

[Reactions]
  2,5-Diamino-6-(5-phospho-D-ribosylamino)pyrimidin-4(3H)-one => 5-Amino-6-(5'-phosphoribosylamino)uracil. 2,5-Diamino-6-(5-phospho-D-ribosylamino)pyrimidin-4(3H)-one + H2O <=> 5-Amino-6-(5'-phosphoribosylamino)uracil + Ammonia (R03459, EC 3.5.4.26). Catalysed by diaminohydroxyphosphoribosylaminopyrimidine deaminase / 5-amino-6-(5-phosphoribosylamino)uracil reductase: ribD (QO060_03105).
  5-Amino-6-(5'-phosphoribosylamino)uracil => 5-Amino-6-(5'-phospho-D-ribitylamino)uracil. 5-Amino-6-(5'-phospho-D-ribitylamino)uracil + NADP+ <=> 5-Amino-6-(5'-phosphoribosylamino)uracil + NADPH + H+ (R03458, EC 1.1.1.193). Catalysed by diaminohydroxyphosphoribosylaminopyrimidine deaminase / 5-amino-6-(5-phosphoribosylamino)uracil reductase: ribD.
  5-Amino-6-(1-D-ribitylamino)uracil + L-3,4-Dihydroxybutan-2-one 4-phosphate => 6,7-Dimethyl-8-(D-ribityl)lumazine. 5-Amino-6-(1-D-ribitylamino)uracil + L-3,4-Dihydroxybutan-2-one 4-phosphate <=> 6,7-Dimethyl-8-(D-ribityl)lumazine + 2 H2O + Orthophosphate (R04457, EC 2.5.1.78). Catalysed by 6,7-dimethyl-8-ribityllumazine synthase: ribH (QO060_03090).
